Sec pathway in Aeropyrum pernix K1

Genome GCF_000011125.1 (Crenarchaeota); 3 of 9 orthologous groups present.

- SecY, Preprotein translocase subunit SecY (COG0201): APE_RS03580 (WP_010866115.1, 457 aa)
- Srp, Signal recognition particle GTPase Srp/Ffh (COG0541): APE_RS05835 (WP_010866563.1, 441 aa)
- FtsY, Signal recognition particle GTPase FtsY (COG0552): APE_RS03805 (WP_010866160.1, 308 aa)
Not found in this genome: SecA (COG0653), SecB (COG1952), SecE (COG0690), SecG (COG1314), YidC (COG0706), Oxa1 (COG1422)
